TCA cycle, glyoxylate bypass in Pseudochrobactrum algeriensis

Genome GCF_018436245.1 (Alphaproteobacteria); 2 of 2 orthologous groups present.

- AceA, Isocitrate lyase (COG2224; EC 4.1.3.1): KHQ09_RS05230 (WP_075654394.1, 429 aa)
  D-threo-isocitrate = glyoxylate + succinate
- AceB, Malate synthase (COG2225; EC 2.3.3.9): KHQ09_RS14920 (WP_213599085.1, 727 aa)
  glyoxylate + acetyl-CoA + H2O = (S)-malate + CoA + H(+)
